Organism: Ruminobacter amylophilus. Proteins placed by automatic annotation (unreviewed entries).

Sub-pathway: UDP from UMP (UMPK route)
Step 1 of 1: UMP kinase (EC 2.7.4.22). Genes: pyrH (SAMN02910344_00713, A0A662ZH90)
  UMP + ATP = UDP + ADP [RHEA:24400]

Sub-pathway: CTP from UDP
Step 2 of 2: CTP synthase (glutamine hydrolyzing) (EC 6.3.4.2). Genes: pyrG (SAMN02910344_01714, A0A662ZJY3)
  UTP + L-glutamine + ATP + H2O = CTP + L-glutamate + ADP + phosphate + 2 H(+) [RHEA:26426]
  UTP + NH4(+) + ATP = CTP + ADP + phosphate + 2 H(+) [RHEA:16597]
  L-glutamine + H2O = L-glutamate + NH4(+) [RHEA:15889]

Pathway: CTP biosynthesis via de novo pathway (pyrimidine metabolism) in Ruminobacter amylophilus.
